A KEGG organism pathway
Organism: Kutzneria albida (Prokaryotes > Bacteria > Actinomycetota > Kutzneria)
The steps and any description are KEGG's general ones. This genome's genes are matched to them by orthology.

## Reaction sequence 1
1. L-Glutamate => N-Acetyl-L-glutamate. Acetyl-CoA + L-Glutamate <=> CoA + N-Acetyl-L-glutamate (R00259, EC 2.3.1.1). Catalysed by amino-acid N-acetyltransferase: KALB_7163; glutamate N-acetyltransferase / amino-acid N-acetyltransferase: KALB_6454; N-acetylglutamate synthase: KALB_932.
2. N-Acetyl-L-glutamate => N-Acetyl-L-glutamate 5-phosphate. ATP + N-Acetyl-L-glutamate <=> ADP + N-Acetyl-L-glutamate 5-phosphate (R02649, EC 2.7.2.8). Catalysed by acetylglutamate kinase: KALB_6453.
3. N-Acetyl-L-glutamate 5-phosphate => N-Acetyl-L-glutamate 5-semialdehyde. N-Acetyl-L-glutamate 5-semialdehyde + Orthophosphate + NADP+ <=> N-Acetyl-L-glutamate 5-phosphate + NADPH + H+ (R03443, EC 1.2.1.38). Catalysed by N-acetyl-gamma-glutamyl-phosphate reductase: KALB_6455.
4. N-Acetyl-L-glutamate 5-semialdehyde => N-Acetylornithine. N-Acetylornithine + 2-Oxoglutarate <=> N-Acetyl-L-glutamate 5-semialdehyde + L-Glutamate (R02283, EC 2.6.1.11). Catalysed by acetylornithine/N-succinyldiaminopimelate aminotransferase: KALB_6452.
5. N-Acetylornithine => L-Ornithine. N-Acetylornithine + H2O <=> Acetate + L-Ornithine (R00669, EC 3.5.1.16). Catalysed by acetylornithine deacetylase: KALB_6689. Alternatively: N-Acetylornithine + L-Glutamate <=> L-Ornithine + N-Acetyl-L-glutamate (R02282, EC 2.3.1.35). Catalysed by glutamate N-acetyltransferase / amino-acid N-acetyltransferase: KALB_6454.

## Reaction sequence 2
1. Ammonia => L-Glutamine. ATP + L-Glutamate + Ammonia <=> ADP + Orthophosphate + L-Glutamine (R00253, EC 6.3.1.2). Catalysed by glutamine synthetase: KALB_1080, KALB_1090, KALB_2087, KALB_1415, KALB_1556.
2. L-Glutamine => Carbamoyl phosphate. 2 ATP + L-Glutamine + HCO3- + H2O <=> 2 ADP + Orthophosphate + L-Glutamate + Carbamoyl phosphate (R00575, EC 6.3.5.5). Catalysed by carbamoyl-phosphate synthase large subunit: KALB_2757; carbamoyl-phosphate synthase small subunit: KALB_2754.
3. Carbamoyl phosphate => L-Citrulline. Carbamoyl phosphate + L-Ornithine <=> Orthophosphate + L-Citrulline (R01398, EC 2.1.3.3). Catalysed by ornithine carbamoyltransferase: KALB_6158, KALB_6451.
4. L-Citrulline => N-(L-Arginino)succinate. ATP + L-Citrulline + L-Aspartate <=> AMP + Diphosphate + N-(L-Arginino)succinate (R01954, EC 6.3.4.5). Catalysed by argininosuccinate synthase: KALB_3213, KALB_6449.
5. N-(L-Arginino)succinate => L-Arginine. N-(L-Arginino)succinate <=> Fumarate + L-Arginine (R01086, EC 4.3.2.1). Catalysed by argininosuccinate lyase: KALB_6448.
6. L-Arginine => CO2 + Ammonia. L-Arginine + 2 H2O <=> L-Ornithine + CO2 + 2 Ammonia (R13308, EC 3.5.3.27). Catalysed by arginine dihydrolase: KALB_8278.

## Further reactions
  N-Acetyl-L-citrulline => L-Citrulline. N-Acetyl-L-citrulline + H2O <=> Acetate + L-Citrulline (R09107, EC 3.5.1.16). Catalysed by acetylornithine deacetylase: KALB_6689.
  L-Arginine => L-Ornithine + Urea. L-Arginine + H2O <=> L-Ornithine + Urea (R00551, EC 3.5.3.1). Catalysed by arginase: KALB_7365, KALB_612.
  L-Glutamate <=> Ammonia. L-Glutamate + NAD+ + H2O <=> 2-Oxoglutarate + Ammonia + NADH + H+ (R00243, EC 1.4.1.2, 1.4.1.3). Catalysed by glutamate dehydrogenase (NAD(P)+): KALB_2840; glutamate dehydrogenase: KALB_1502.
  L-Glutamate <=> Ammonia. L-Glutamate + NADP+ + H2O <=> 2-Oxoglutarate + Ammonia + NADPH + H+ (R00248, EC 1.4.1.3). Catalysed by glutamate dehydrogenase (NAD(P)+): KALB_2840.
  L-Arginine <=> L-Citrulline. L-Arginine + H2O <=> L-Citrulline + Ammonia (R00552, EC 3.5.3.6). Catalysed by arginine deiminase: KALB_111.
  L-Arginine <=> L-Citrulline. 2 L-Arginine + 3 Reduced flavodoxin + 4 Oxygen <=> 2 L-Citrulline + 2 Nitric oxide + 3 Oxidized flavodoxin + 4 H2O (R11711, EC 1.14.14.47). Catalysed by nitric-oxide synthase, bacterial: KALB_6966, KALB_8739.
  L-Glutamine => Ammonia. L-Glutamine + H2O <=> L-Glutamate + Ammonia (R00256, EC 3.5.1.2, 6.3.5.5). Catalysed by glutaminase: KALB_2290; carbamoyl-phosphate synthase large subunit: KALB_2757; carbamoyl-phosphate synthase small subunit: KALB_2754; phosphoribosylformylglycinamidine synthase subunit PurQ / glutaminase: KALB_8560.
  Urea => Ammonia + HCO3-. Urea + 2 H2O <=> HCO3- + 2 Ammonia (R13420, EC 3.5.1.5). Catalysed by urease subunit alpha: KALB_606; urease subunit beta: KALB_605; urease subunit gamma: KALB_604.
  2-Oxoglutarate => L-Glutamate. L-Aspartate + 2-Oxoglutarate <=> Oxaloacetate + L-Glutamate (R00355, EC 2.6.1.1). Catalysed by aspartate aminotransferase: KALB_8256.

This pathway is Arginine biosynthesis - Kutzneria albida.
KEGG pathway kal00220
Class: Metabolism > Amino acid metabolism

## Modules complete in this genome
  Ornithine biosynthesis, glutamate => ornithine (M00028)
  Arginine biosynthesis, ornithine => arginine (M00844)
  Ornithine-ammonia cycle (M00978)
